NAD(+) biosynthesis in Brachyspira pilosicoli P43/6/78

Class: Cofactor biosynthesis. Proteins placed by automatic annotation (unreviewed entries).

Sub-pathway: nicotinate D-ribonucleotide from nicotinate
Step 1 of 1: nicotinate phosphoribosyltransferase (EC 6.3.4.21). Genes: pncB (BPP43_06625, A0A3B6VKX9)
  5-phospho-alpha-D-ribose 1-diphosphate + nicotinate + ATP + H2O = nicotinate beta-D-ribonucleotide + ADP + phosphate + diphosphate [RHEA:36163]

Sub-pathway: deamido-NAD(+) from nicotinate D-ribonucleotide
Step 1 of 1: nicotinate-nucleotide adenylyltransferase (EC 2.7.7.18). Genes: nadD (BPP43_02540, A0A3B6VIR6)
  nicotinate beta-D-ribonucleotide + ATP + H(+) = deamido-NAD(+) + diphosphate [RHEA:22860]

Sub-pathway: NAD(+) from deamido-NAD(+) (L-Gln route)
Step 1 of 1: NAD(+) synthase (glutamine-hydrolyzing) (EC 6.3.5.1). Genes: BPP43_03425 (A0A3B6VJ68)
  deamido-NAD(+) + L-glutamine + ATP + H2O = L-glutamate + AMP + diphosphate + NAD(+) + H(+) [RHEA:24384]
